# Predicted complex APC-CDH2-CTNNA2-CTNNB1 and others
Organism: Homo sapiens
Complex Portal accession: CPX-18417

Components:
- CDH2 (Cadherin-2, UniProt P19022)
- APC (Adenomatous polyposis coli protein, UniProt P25054)
- CTNNA2 (Catenin alpha-2, UniProt P26232)
- CTNNB1 (Catenin beta-1, UniProt P35222)
- ZFP82 (Zinc finger protein 82 homolog, UniProt Q8N141)
- CTNNBIP1 (Beta-catenin-interacting protein 1, UniProt Q9NSA3)

hu.MAP: huMAP3_05114.1
Evidence: machine learning method evidence used in automatic assertion (ECO:0008004)